Organism: Thermosulfuriphilus ammonigenes. Proteins placed by automatic annotation (unreviewed entries).

Sub-pathway: spermidine from putrescine
Step 1 of 1: spermidine synthase (EC 2.5.1.16). Genes: speE (G4V39_03910, A0A6G7PVM3), speE (G4V39_10475, A0A6G7PYA7)
  S-adenosyl 3-(methylsulfanyl)propylamine + putrescine = S-methyl-5'-thioadenosine + spermidine + H(+) [RHEA:12721]

Pathway: spermidine biosynthesis (amine and polyamine biosynthesis) in Thermosulfuriphilus ammonigenes.
